Corynebacterium pseudotuberculosis SP165

Carbohydrate-active enzymes of this genome, by CAZy family (locus or protein name [GenBank protein]).
Taxonomy ID: 1719
Lineage: cellular organisms; Bacteria; Bacillati; Actinomycetota; Actinomycetes; Mycobacteriales; Corynebacteriaceae; Corynebacterium
Glycoside Hydrolases (GH) in 16 proteins; GlycosylTransferases (GT) in 26 proteins; Carbohydrate Esterases (CE) in 5 proteins; Carbohydrate-Binding Modules (CBM) in 3 proteins

GH3
  CpSP165_03360 [QGX54812.1]
GH13
  CpSP165_00235 [QGX54267.1]
  CpSP165_08830 [QGX55782.1]
GH15
  CpSP165_10240 [QGX56038.1]
GH25
  CpSP165_00330 [QGX54284.1]
GH32
  CpSP165_09195 [QGX55852.1]
GH33
  CpSP165_01960 [QGX54566.1]
GH77
  CpSP165_07505 (MalQ) [QGX55552.1]
GH183
  CpSP165_00985 [QGX54393.1]
GHnc
  CpSP165_09565 [QGX55921.1]
  CpSP165_10145 [QGX56024.1]
  CpSP165_09720 [QGX55948.1]
  CpSP165_10050 [QGX56006.1]
GT2
  CpSP165_03225 [QGX54789.1]
  CpSP165_04895 [QGX55079.1]
  CpSP165_02520 [QGX54665.1]
  CpSP165_00550 [QGX54321.1]
GT4
  CpSP165_03330 [QGX54808.1]
  CpSP165_06915 [QGX55448.1]
  CpSP165_09185 (GlgA) [QGX55851.1]
  CpSP165_05725 [QGX55237.1]
  CpSP165_01310 (MshA) [QGX54450.1]
GT20
  CpSP165_04260 [QGX54972.1]
GT28
  CpSP165_06795 (MurG) [QGX55426.1]
GT35
  CpSP165_06565 (GlgP) [QGX55382.1]
GT39
  CpSP165_09755 [QGX55955.1]
GT51
  CpSP165_10280 [QGX56046.1]
  CpSP165_01025 [QGX54399.1]
GT53
  CpSP165_00505 [QGX54314.1]
GT81
  CpSP165_09215 [QGX55856.1]
GT85
  CpSP165_00510 [QGX54315.1]
GT87
  CpSP165_03935 [QGX54910.1]
  CpSP165_03035 [QGX56141.1]
  CpSP165_03250 [QGX54794.1]
GT89
  CpSP165_03240 [QGX54792.1]
GT119
  CpSP165_06800 [QGX55427.1]
  CpSP165_00175 [QGX54257.1]
GTnc
  CpSP165_00860 [QGX54371.1]
  CpSP165_05800 [QGX55244.1]
CE1
  CpSP165_03255 [QGX54795.1]
  CpSP165_03245 [QGX54793.1]
CE9
  CpSP165_10390 [QGX56068.1]
CE14
  CpSP165_09510 (McA) [QGX55911.1]
  CpSP165_09280 (MshB) [QGX55868.1]
CBM48+GH13
  CpSP165_09610 (PulA) [QGX55929.1]
  CpSP165_06665 (GlgX) [QGX55402.1]
  CpSP165_08835 (GlgB) [QGX55783.1]